# Nutrient uptake > sulfur assimilation > sulfate assimilation

Organism: Secale cereale
Source: MapMan bin assignment (PLAZA 5.0)

Nutrient uptake > sulfur assimilation > sulfate assimilation > ATP sulfurylase (APS) (3):
GWHGASIY028235, GWHGASIY041757, GWHGASIY026543

Nutrient uptake > sulfur assimilation > sulfate assimilation > adenosine phosphosulfate kinase (APK) (3):
- GWHGASIY007654
- GWHGASIY038016
- GWHGASIY013357

Nutrient uptake > sulfur assimilation > sulfate assimilation > (phospho)adenosine phosphosulfate reductase (APR) (1):
- GWHGASIY008004

Nutrient uptake > sulfur assimilation > sulfate assimilation > Fd-dependent sulfite reductase (SIR) (2):
GWHGASIY004211, GWHGASIY042593

Identifier: 25.2.1
Parent bin: Nutrient uptake > sulfur assimilation
Child terms with annotated genes: Nutrient uptake > sulfur assimilation > sulfate assimilation > ATP sulfurylase (APS) (3); Nutrient uptake > sulfur assimilation > sulfate assimilation > adenosine phosphosulfate kinase (APK) (3); Nutrient uptake > sulfur assimilation > sulfate assimilation > (phospho)adenosine phosphosulfate reductase (APR) (1); Nutrient uptake > sulfur assimilation > sulfate assimilation > Fd-dependent sulfite reductase (SIR) (2)
